Organism: Erigeron canadensis
Source: MapMan bin assignment (PLAZA 5.0)

Genes assigned to this bin (6):
ECA240G4292, ECA246G1424, ECA246G1912, ECA246G2513, ECA246G3369, ECA247G3309

MapMan bin: Cell cycle organisation > mitosis and meiosis > meiotic recombination > DNA strand exchange > RPA presynaptic filament assembly factor complex > component RPA1
Identifier: 13.3.5.4.4.1
Parent bin: Cell cycle organisation > mitosis and meiosis > meiotic recombination > DNA strand exchange > RPA presynaptic filament assembly factor complex
